EMBL GEMs Streptomyces atroolivaceus NRRL ISP 5137: Cofactor and Prosthetic Group Biosynthesis
Organism: Streptomyces atroolivaceus NRRL ISP 5137
119 reactions and 125 genes.
The model file names no subsystems; reactions are grouped by the subsystem or pathway that their identifiers have in BiGG, VMH, KEGG or MetaCyc, so a group may be only a fragment of its pathway.

1. 5'-deoxyadenosine nuclosidase
   5'-Deoxyadenosine + H2O → 5'-deoxyribose + Adenine  (cytosol)

2. 4-amino-4-deoxychorismate synthase, EC 2.6.1.85
   Chorismate + L-Glutamine → 4-amino-4-deoxychorismate + L-Glutamate  (cytosol)
   Genes: ACWM3M_RS17515 and ACWM3M_RS28895

3. 4-aminobenzoate synthase, EC 4.1.3.38
   4-amino-4-deoxychorismate → 4-Aminobenzoate + H+ + Pyruvate  (cytosol)
   Genes: mltG

4. Dihydropteroate synthase, EC 2.5.1.15
   4-Aminobenzoate + 6-hydroxymethyl-dihydropterin pyrophosphate → Dihydropteroate + Diphosphate  (cytosol)
   Genes: folP or folP

5. Dihydrofolate synthase, EC 6.3.2.17
   ATP + Dihydropteroate + L-Glutamate → ADP + 7,8-Dihydrofolate + H+ + Phosphate  (cytosol)
   Genes: folC

6. Dihydrofolate reductase, EC 1.5.1.3
   7,8-Dihydrofolate + H+ + NADPH ⇌ NADP+ + 5,6,7,8-Tetrahydrofolate  (cytosol)

7. 1-deoxy-D-xylulose 5-phosphate synthase, EC 2.2.1.7
   Glyceraldehyde 3-phosphate + H+ + Pyruvate → CO2 + 1-deoxy-D-xylulose 5-phosphate  (cytosol)
   Genes: dxs

8. 1-deoxy-D-xylulose reductoisomerase, EC 1.1.1.267
   1-deoxy-D-xylulose 5-phosphate + H+ + NADPH → 2-C-methyl-D-erythritol 4-phosphate + NADP+  (cytosol)
   Genes: WP_033304129.1

9. 2-C-methyl-D-erythritol 4-phosphate cytidylyltransferase, EC 2.7.7.60
   2-C-methyl-D-erythritol 4-phosphate + CTP + H+ → 4-(cytidine 5'-diphospho)-2-C-methyl-D-erythritol + Diphosphate  (cytosol)
   Genes: ispD or ACWM3M_RS23345

10. 4-(cytidine 5'-diphospho)-2-C-methyl-D-erythritol kinase, EC 2.7.1.148
   4-(cytidine 5'-diphospho)-2-C-methyl-D-erythritol + ATP → 2-phospho-4-(cytidine 5'-diphospho)-2-C-methyl-D-erythritol + ADP + H+  (cytosol)
   Genes: ACWM3M_RS20190

11. 2-C-methyl-D-erythritol 2,4-cyclodiphosphate synthase, EC 4.6.1.12
   2-phospho-4-(cytidine 5'-diphospho)-2-C-methyl-D-erythritol → 2-C-methyl-D-erythritol 2,4-cyclodiphosphate + CMP  (cytosol)
   Genes: WP_033298650.1

12. 2C-methyl-D-erythritol 2,4 cyclodiphosphate dehydratase
   2-C-methyl-D-erythritol 2,4-cyclodiphosphate + NADH → 1-hydroxy-2-methyl-2-(E)-butenyl 4-diphosphate + H2O + NAD+  (cytosol)
   Genes: ispG

13. 1-hydroxy-2-methyl-2-(E)-butenyl 4-diphosphate reductase (dmpp), EC 1.17.1.2
   H+ + 1-hydroxy-2-methyl-2-(E)-butenyl 4-diphosphate + NADH → Dimethylallyl diphosphate + H2O + NAD+  (cytosol)
   Genes: rpsA or WP_078597679.1

14. Dimethylallyltranstransferase, EC 2.5.1.1
   Dimethylallyl diphosphate + Isopentenyl diphosphate → Geranyl diphosphate + Diphosphate  (cytosol)
   Genes: ACWM3M_RS03955

15. Geranyltranstransferase, EC 2.5.1.10
   Geranyl diphosphate + Isopentenyl diphosphate → Farnesyl diphosphate + Diphosphate  (cytosol)
   Genes: ACWM3M_RS12450 or WP_033302836.1

16. Heme O synthase, EC 2.5.1.-
   Farnesyl diphosphate + H2O + Protoheme → Heme O + Diphosphate  (cytosol)

17. Octaprenyl pyrophosphate synthase, EC 2.5.1.90
   Farnesyl diphosphate + 5 Isopentenyl diphosphate → All-trans-Octaprenyl diphosphate + 5 Diphosphate  (cytosol)
   Genes: ACWM3M_RS14275

18. 1,4-dihydroxy-2-naphthoate octaprenyltransferase, EC 2.5.1.74
   1,4-Dihydroxy-2-naphthoate + H+ + All-trans-Octaprenyl diphosphate → 2-Demethylmenaquinol 8 + CO2 + Diphosphate  (cytosol)
   Genes: ACWM3M_RS19670 and mqnP

19. S-adenosylmethione:2-demthylmenaquinole methyltransferase (menaquinone 8), EC 2.1.1.163
   2-Demethylmenaquinol 8 + S-Adenosyl-L-methionine → S-Adenosyl-L-homocysteine + H+ + Menaquinol 8  (cytosol)
   Genes: WP_033296912.1 or ACWM3M_RS05205

20. Undecaprenyl diphosphate synthase, EC 2.5.1, 2.5.1.31, 2.5.1.
   Farnesyl diphosphate + 8 Isopentenyl diphosphate → 8 Diphosphate + Undecaprenyl diphosphate  (cytosol)
   Genes: uppS

21. Isopentenyl-diphosphate D-isomerase, EC 5.3.3.2
   Isopentenyl diphosphate ⇌ Dimethylallyl diphosphate  (cytosol)
   Genes: idi or ACWM3M_RS28070

22. 1-hydroxy-2-methyl-2-(E)-butenyl 4-diphosphate reductase (ipdp), EC 1.17.1.2
   H+ + 1-hydroxy-2-methyl-2-(E)-butenyl 4-diphosphate + NADH → H2O + Isopentenyl diphosphate + NAD+  (cytosol)
   Genes: rpsA or WP_078597679.1

23. Pyridoxine 5'-phosphate synthase
   1-deoxy-D-xylulose 5-phosphate + NAD+ + O-Phospho-4-hydroxy-L-threonine → CO2 + H+ + 2 H2O + NADH + Pyridoxine 5'-phosphate + Phosphate  (cytosol)

24. Pyridoxine 5'-phosphate oxidase, EC 1.4.3.5
   O2 + Pyridoxine 5'-phosphate → Hydrogen peroxide + Pyridoxal 5'-phosphate  (cytosol)
   Genes: pdxH or ACWM3M_RS14510

25. D-alanine transaminase
   D-Alanine + Pyridoxal 5'-phosphate → Pyridoxamine 5'-phosphate + Pyruvate  (cytosol)

26. Hypothetical enyme, EC 3.1.3.74
   H2O + Pyridoxamine 5'-phosphate → Phosphate + Pyridoxamine  (cytosol)
   Genes: ACWM3M_RS21905 or ACWM3M_RS22820

27. Pyridoxamine 5'-phosphate oxidase, EC 1.4.3.5
   H2O + O2 + Pyridoxamine 5'-phosphate → Hydrogen peroxide + Ammonium + Pyridoxal 5'-phosphate  (cytosol)
   Genes: pdxH

28. Alanine transaminase
   L-Alanine + Pyridoxal 5'-phosphate → Pyridoxamine 5'-phosphate + Pyruvate  (cytosol)

29. Pyridoxal 5-phosphate phosphatase, EC 3.1.3.74
   H2O + Pyridoxal 5'-phosphate → Phosphate + Pyridoxal  (cytosol)
   Genes: ACWM3M_RS17115 or ACWM3M_RS17060 or ACWM3M_RS21905 or ACWM3M_RS22820

30. Pyridoxal kinase, EC 2.7.1.35
   ATP + Pyridoxal → ADP + H+ + Pyridoxal 5'-phosphate  (cytosol)

31. Pyridoxine 5-phosphate phosphatase, EC 3.1.3.74
   H2O + Pyridoxine 5'-phosphate → Phosphate + Pyridoxine  (cytosol)
   Genes: ACWM3M_RS21905 or ACWM3M_RS22820

32. Thiazole phosphate synthesis
   ATP + L-Cysteine + 1-deoxy-D-xylulose 5-phosphate + L-Tyrosine → 4-Methyl-5-(2-phosphoethyl)-thiazole + L-Alanine + AMP + CO2 + H+ + H2O + Diphosphate + 4-Hydroxy-benzyl alcohol  (cytosol)
   Genes: thiO or ACWM3M_RS25620

33. Thiamine-phosphate diphosphorylase, EC 2.5.1.3
   2-Methyl-4-amino-5-hydroxymethylpyrimidine diphosphate + 4-Methyl-5-(2-phosphoethyl)-thiazole + H+ → Diphosphate + Thiamin monophosphate  (cytosol)
   Genes: thiE or thiD

34. Thiamine-phosphate kinase, EC 2.7.4.16
   ATP + Thiamin monophosphate → ADP + Thiamine diphosphate  (cytosol)
   Genes: ACWM3M_RS09755

35. Thiamin pyrophosphatase, EC 3.6.1.15
   H2O + Thiamine diphosphate → H+ + Phosphate + Thiamin monophosphate  (cytosol)
   Genes: WP_078598480.1

36. Gamma-glutamylcysteine synthetase, EC 6.3.2.2
   ATP + L-Cysteine + L-Glutamate → ADP + Gamma-L-Glutamyl-L-cysteine + H+ + Phosphate  (cytosol)
   Genes: egtA

37. Glutathione synthetase, EC 6.3.2.3
   ATP + Gamma-L-Glutamyl-L-cysteine + Glycine → ADP + Reduced glutathione + H+ + Phosphate  (cytosol)

38. Formaldehyde glutathione ligase (spontaneous), EC 4.4.1.22
   Formaldehyde + Reduced glutathione ⇌ Hydroxymethylglutathione  (cytosol)
   Genes: none (spontaneous)

39. Formaldehyde dehydrogenase, EC 1.1.1, 1.1.1.284
   Hydroxymethylglutathione + NAD+ ⇌ S-Formylglutathione + H+ + NADH  (cytosol)
   Genes: ACWM3M_RS27950

40. S-Formylglutathione hydralase, EC 3.1.2.12
   S-Formylglutathione + H2O → Formate + Reduced glutathione + H+  (cytosol)
   Genes: ACWM3M_RS32315

41. Glutathione oxidoreductase, EC 1.8.1.7
   Oxidized glutathione + H+ + NADPH ⇌ 2 Reduced glutathione + NADP+  (cytosol)

42. Glutamyl-tRNA synthetase, EC 6.1.1.24
   ATP + L-Glutamate + TRNA (Glu) → AMP + L-Glutamyl-tRNA(Glu) + Diphosphate  (cytosol)

43. Glutamyl-tRNA reductase, EC 1.2.1.70
   L-Glutamyl-tRNA(Glu) + H+ + NADPH → L-Glutamate 1-semialdehyde + NADP+ + TRNA (Glu)  (cytosol)
   Genes: ACWM3M_RS19305

44. Glutamate-1-semialdehyde aminotransferase, EC 5.4.3.8
   L-Glutamate 1-semialdehyde ⇌ 5-Amino-4-oxopentanoate  (cytosol)
   Genes: hemL

45. Porphobilinogen synthase, EC 4.2.1.24
   2 5-Amino-4-oxopentanoate → H+ + 2 H2O + Porphobilinogen  (cytosol)
   Genes: hemB

46. Hydroxymethylbilane synthase, EC 4.3.1.8
   H2O + 4 Porphobilinogen → Hydroxymethylbilane + 4 Ammonium  (cytosol)
   Genes: hemC or WP_033305478.1

47. Uroporphyrinogen-III synthase, EC 4.2.1.75
   Hydroxymethylbilane → H2O + Uroporphyrinogen III  (cytosol)
   Genes: ACWM3M_RS19315

48. Uroporphyrinogen methyltransferase, EC 2.1.1.107
   2 S-Adenosyl-L-methionine + Uroporphyrinogen III → 2 S-Adenosyl-L-homocysteine + Dihydrosirohydrochlorin + H+  (cytosol)
   Genes: cobA

49. Sirohydrochlorin dehydrogenase (NAD), EC 1.3.1.76
   Dihydrosirohydrochlorin + NAD+ → H+ + NADH + Sirohydrochlorin  (cytosol)
   Genes: cobA

50. Sirohydrochlorin ferrochelatase, EC 4.99.1.4
   Fe2+ + Sirohydrochlorin → 3 H+ + Siroheme  (cytosol)
   Genes: cobA

51. SHCHD3
   Dihydrosirohydrochlorin + NAD+ → H+ + NADH + Sirohydrochlorin 2  (cytosol)
   Genes: cobA

52. Uroporphyrinogen decarboxylase (uroporphyrinogen III), EC 4.1.1.37
   4 H+ + Uroporphyrinogen III → 4 CO2 + Coproporphyrinogen III  (cytosol)
   Genes: WP_033300089.1

53. Coproporphyrinogen oxidase (O2 required), EC 1.3.3.3
   Coproporphyrinogen III + 2 H+ + O2 → 2 CO2 + 2 H2O + Protoporphyrinogen IX  (cytosol)
   Genes: ACWM3M_RS03900 or hemW

54. Protoporphyrinogen oxidase (aerobic), EC 1.3.3.4
   1.5 O2 + Protoporphyrinogen IX → 3 H2O + Protoporphyrin  (cytosol)
   Genes: ACWM3M_RS25030 or hemG or ACWM3M_RS02090

55. Ferrochelatase, EC 4.99.1.1
   Fe2+ + Protoporphyrin → 2 H+ + Protoheme  (cytosol)
   Genes: ACWM3M_RS08335

56. O-Phospho-4-hydroxy-L-threonine:2-oxoglutarate aminotransferase, EC 2.6.1.52
   L-Glutamate + 2-Oxo-3-hydroxy-4-phosphobutanoate ⇌ 2-Oxoglutarate + O-Phospho-4-hydroxy-L-threonine  (cytosol)
   Genes: serC

57. 4-Hydroxy-L-threonine synthase, EC 4.2.3.1
   H2O + O-Phospho-4-hydroxy-L-threonine → 4-Hydroxy-L-threonine + Phosphate  (cytosol)
   Genes: thrC

58. S-adenosylmethione:2-demethylmenaquinone methyltransferase
   2-Demethylmenaquinone 8 + S-Adenosyl-L-methionine → S-Adenosyl-L-homocysteine + H+ + Menaquinone 8  (cytosol)
   Genes: ACWM3M_RS05205

59. 4-amino-2-methyl-5-phosphomethylpyrimidine synthetase
   5-amino-1-(5-phospho-D-ribosyl)imidazole + H2O → 4-Amino-2-methyl-5-phosphomethylpyrimidine + 2 Formate + 4 H+  (cytosol)
   Genes: thiC

60. Phosphomethylpyrimidine kinase, EC 2.7.4.7
   4-Amino-2-methyl-5-phosphomethylpyrimidine + ATP → 2-Methyl-4-amino-5-hydroxymethylpyrimidine diphosphate + ADP  (cytosol)
   Genes: thiD

61. 2-Methyl-4-amino-5-hydroxymethylpyrimidine diphosphatase
   2-Methyl-4-amino-5-hydroxymethylpyrimidine diphosphate + H2O → 4-Amino-2-methyl-5-phosphomethylpyrimidine + H+ + Phosphate  (cytosol)
   Genes: ACWM3M_RS17060 or WP_078598480.1

62. 4-amino-2-methyl-5-phosphomethylpyrimidine synthetase
   5-amino-1-(5-phospho-D-ribosyl)imidazole + H2O + NAD+ → 4-Amino-2-methyl-5-phosphomethylpyrimidine + 2 Formate + 3 H+ + NADH  (cytosol)
   Genes: thiC

63. Aspartate 1-decarboxylase, EC 4.1.1.15
   L-Aspartate + H+ → Beta-Alanine + CO2  (cytosol)
   Genes: ACWM3M_RS22235 or panD

64. Pantothenate synthase, EC 6.3.2.1
   Beta-Alanine + ATP + (R)-Pantoate → AMP + H+ + (R)-Pantothenate + Diphosphate  (cytosol)
   Genes: panC or cmk

65. Pantothenate kinase, EC 2.7.1.33
   ATP + (R)-Pantothenate → D-4'-Phosphopantothenate + ADP + H+  (cytosol)
   Genes: ACWM3M_RS19060 or coaA

66. Phosphopantothenate-cysteine ligase, EC 6.3.2.5
   D-4'-Phosphopantothenate + CTP + L-Cysteine → N-((R)-4-Phosphopantothenoyl)-L-cysteine + CMP + H+ + Diphosphate  (cytosol)
   Genes: WP_033299748.1 or coaBC

67. Phosphopantothenoylcysteine decarboxylase, EC 4.1.1.36
   N-((R)-4-Phosphopantothenoyl)-L-cysteine + H+ → CO2 + Pantetheine 4'-phosphate  (cytosol)
   Genes: WP_033299748.1 or coaBC

68. Pantetheine-phosphate adenylyltransferase, EC 2.7.7.3
   ATP + H+ + Pantetheine 4'-phosphate → Dephospho-CoA + Diphosphate  (cytosol)
   Genes: WP_033304024.1

69. Dephospho-CoA kinase, EC 2.7.1.24
   ATP + Dephospho-CoA → ADP + CoA + H+  (cytosol)
   Genes: coaE

70. L-aspartate oxidase, EC 1.5.99
   L-Aspartate + Fumarate → H+ + Iminoaspartate + Succinate  (cytosol)
   Genes: ACWM3M_RS19050

71. Quinolinate synthase, EC 2.5.1.72
   Dihydroxyacetone phosphate + Iminoaspartate → 2 H2O + Phosphate + Quinolinate  (cytosol)
   Genes: nadA

72. Nicotinate-nucleotide diphosphorylase (carboxylating), EC 2.4.2.19
   2 H+ + 5-Phospho-alpha-D-ribose 1-diphosphate + Quinolinate → CO2 + Nicotinate D-ribonucleotide + Diphosphate  (cytosol)
   Genes: nadC

73. Biotin synthase, EC 2.8.1.6
   Dethiobiotin + 2 Sulfur ⇌ Biotin + Hydrogen sulfide  (cytosol)
   Genes: bioB

74. Cobinamide adenyltransferase, EC 2.5.1.17
   ATP + Cobinamide + H+ ⇌ Adenosyl cobinamide + Inorganic triphosphate  (cytosol)
   Genes: cobO

75. Cob(I)alamin adenosyltransferase, EC 2.5.1.17
   ATP + Cob(I)alamin + H+ ⇌ Adenosylcobalamin + Inorganic triphosphate  (cytosol)
   Genes: cobO

76. Cobinamide adenyltransferase
   ATP + Cobinamide + H2O → Adenosyl cobinamide + Phosphate + Diphosphate  (cytosol)

77. Cob(I)alamin adenosyltransferase, EC 2.5.1.17
   ATP + Cob(I)alamin + H2O → Adenosylcobalamin + Phosphate + Diphosphate  (cytosol)

78. 3,4-Dihydroxy-2-butanone-4-phosphate synthase, EC 4.1.99.12
   D-Ribulose 5-phosphate → 3,4-dihydroxy-2-butanone 4-phosphate + Formate + H+  (cytosol)
   Genes: ACWM3M_RS29405

79. Riboflavin synthase, EC 2.5.1.78
   4-(1-D-Ribitylamino)-5-aminouracil + 3,4-dihydroxy-2-butanone 4-phosphate → 6,7-Dimethyl-8-(1-D-ribityl)lumazine + 2 H2O + Phosphate  (cytosol)
   Genes: ribH and ACWM3M_RS29395

80. Riboflavin synthase, EC 2.5.1.9
   2 6,7-Dimethyl-8-(1-D-ribityl)lumazine → 4-(1-D-Ribitylamino)-5-aminouracil + Riboflavin  (cytosol)
   Genes: ribH and ACWM3M_RS29395

81. Riboflavin kinase, EC 2.7.1.26
   ATP + Riboflavin → ADP + FMN + H+  (cytosol)
   Genes: ACWM3M_RS31450 or ACWM3M_RS09205

82. FMN adenylyltransferase, EC 2.7.7.2
   ATP + FMN + H+ → FAD + Diphosphate  (cytosol)
   Genes: ACWM3M_RS09205

83. FMN reductase, EC 1.5.1.42
   FMN + H+ + NADH → Reduced FMN + NAD+  (cytosol)
   Genes: ACWM3M_RS17900 or ACWM3M_RS23750 or ACWM3M_RS26990 or ACWM3M_RS30595

84. FMN reductase, EC 1.5.1.39
   FMN + H+ + NADPH → Reduced FMN + NADP+  (cytosol)
   Genes: ACWM3M_RS17900 or ACWM3M_RS23750 or ACWM3M_RS30595

85. 1-Deoxy-D-xylulose kinase, EC 2.7.1
   ATP + 1-deoxy-D-xylulose → ADP + 1-deoxy-D-xylulose 5-phosphate + H+  (cytosol)
   Genes: ACWM3M_RS23810 or xylB

86. Erythrose 4-phosphate dehydrogenase, EC 1.2.1.72
   D-Erythrose 4-phosphate + H2O + NAD+ ⇌ 4-Phospho-D-erythronate + 2 H+ + NADH  (cytosol)

87. Erythronate 4-phosphate (4per) dehydrogenase, EC 1.1.1.290
   4-Phospho-D-erythronate + NAD+ ⇌ H+ + NADH + 2-Oxo-3-hydroxy-4-phosphobutanoate  (cytosol)
   Genes: WP_063746178.1

88. FAD reductase, EC 1.5.1.45
   FAD + H+ + NADH → FADH2 + NAD+  (cytosol)
   Genes: ACWM3M_RS15380 or ACWM3M_RS31140

89. GDP diphosphokinase, EC 2.7.6.5
   ATP + GDP → AMP + H+ + Guanosine 3',5'-bis(diphosphate)  (cytosol)
   Genes: ACWM3M_RS23135

90. Guanosine-3',5'-bis(diphosphate) 3'-diphosphatase, EC 3.1.7.2
   H2O + Guanosine 3',5'-bis(diphosphate) → GDP + Diphosphate  (cytosol)
   Genes: ACWM3M_RS23135 or ACWM3M_RS20480

91. Glutathione hydralase (periplasmic), EC 3.4.19, 3.4.19.13
   Reduced glutathione + H2O → Cys-Gly + L-Glutamate  (periplasm)
   Genes: ggt

92. GTP cyclohydrolase I, EC 3.5.4.16
   GTP + H2O → 2-Amino-4-hydroxy-6-(erythro-1,2,3-trihydroxypropyl)dihydropteridine triphosphate + Formate + H+  (cytosol)
   Genes: folE

93. Dihydroneopterin triphosphate pyrophosphatase, EC 3.6.1.67
   2-Amino-4-hydroxy-6-(erythro-1,2,3-trihydroxypropyl)dihydropteridine triphosphate + H2O → Dihydroneopterin monophosphate + H+ + Diphosphate  (cytosol)
   Genes: recQ or ACWM3M_RS12195 or ACWM3M_RS31740 or ACWM3M_RS27525

94. Dihydroneopterin monophosphate dephosphorylase, EC 3.6.1.-
   Dihydroneopterin monophosphate + H2O → Dihydroneopterin + Phosphate  (cytosol)
   Genes: bagA or recQ or ACWM3M_RS27840

95. Dihydroneopterin aldolase reversible, EC 4.1.2.25
   Dihydroneopterin ⇌ 6-hydroxymethyl dihydropterin + Glycolaldehyde  (cytosol)
   Genes: folB

96. 6-hydroxymethyl-dihydropterin pyrophosphokinase, EC 2.7.6.3
   6-hydroxymethyl dihydropterin + ATP → 6-hydroxymethyl-dihydropterin pyrophosphate + AMP + H+  (cytosol)
   Genes: folK

97. GTP cyclohydrolase II (25drapp), EC 3.5.4.25
   GTP + 3 H2O → 2,5-Diamino-6-(ribosylamino)-4-(3H)-pyrimidinone 5'-phosphate + Formate + 2 H+ + Diphosphate  (cytosol)
   Genes: ACWM3M_RS29405

98. Diaminohydroxyphosphoribosylaminopryrimidine deaminase (25drapp), EC 3.5.4.26
   2,5-Diamino-6-(ribosylamino)-4-(3H)-pyrimidinone 5'-phosphate + H+ + H2O → 5-Amino-6-(5'-phosphoribosylamino)uracil + Ammonium  (cytosol)
   Genes: ribD

99. 5-amino-6-(5-phosphoribosylamino)uracil reductase, EC 1.1.1.193
   5-Amino-6-(5'-phosphoribosylamino)uracil + H+ + NADPH → 5-Amino-6-(5'-phosphoribitylamino)uracil + NADP+  (cytosol)
   Genes: ACWM3M_RS06965 or ribD

100. Pyrimidine phosphatase, EC 3.1.3.-
   5-Amino-6-(5'-phosphoribitylamino)uracil + H2O → 4-(1-D-Ribitylamino)-5-aminouracil + Phosphate  (cytosol)

101. GTP diphosphokinase, EC 2.7.6.5
   ATP + GTP → AMP + Guanosine 3'-diphosphate 5'-triphosphate + H+  (cytosol)
   Genes: ACWM3M_RS29100

102. Guanosine 3'-diphosphate 5'-triphosphate 3'-diphosphatase, EC 3.1.7.2
   Guanosine 3'-diphosphate 5'-triphosphate + H2O → GTP + Diphosphate  (cytosol)
   Genes: ACWM3M_RS23135 or ACWM3M_RS20480

103. Hydroxymethylpyrimidine kinase (ATP), EC 2.7.1.49
   4-Amino-5-hydroxymethyl-2-methylpyrimidine + ATP → 4-Amino-2-methyl-5-phosphomethylpyrimidine + ADP + H+  (cytosol)
   Genes: ACWM3M_RS24080 or thiD

104. Isochorismate synthase, EC 5.4.4.2
   Chorismate ⇌ Isochorismate  (cytosol)
   Genes: dhbC

105. Isochorismatase, EC 3.3.2.1
   H2O + Isochorismate → 2,3-Dihydro-2,3-dihydroxybenzoate + Pyruvate  (cytosol)
   Genes: ACWM3M_RS03380

106. 2,3-dihydro-2,3-dihydroxybenzoate dehydrogenase, EC 1.3.1.28
   2,3-Dihydro-2,3-dihydroxybenzoate + NAD+ ⇌ 2,3-Dihydroxybenzoate + H+ + NADH  (cytosol)
   Genes: ACWM3M_RS17095 or ACWM3M_RS10310 or WP_078598133.1

107. 2,3-dihydroxybenzoate adenylate synthase, EC 2.7.7.58
   2,3-Dihydroxybenzoate + ATP + H+ → (2,3-Dihydroxybenzoyl)adenylate + Diphosphate  (cytosol)
   Genes: ACWM3M_RS03375 or WP_051709954.1

108. Enterochelin synthase
   3 (2,3-Dihydroxybenzoyl)adenylate + 3 L-seryl-AMP → 6 AMP + Enterochelin + 9 H+  (cytosol)
   Genes: ACWM3M_RS22045

109. 2,3-dihydroxybenzoate adenylate synthase, EC 2.7.7.58
   2,3-Dihydroxybenzoate + ATP → (2,3-Dihydroxybenzoyl)adenylate + Diphosphate  (cytosol)
   Genes: WP_051709954.1

110. 3-methyl-2-oxobutanoate hydroxymethyltransferase, EC 2.1.2.11
   3-Methyl-2-oxobutanoate + H2O + 5,10-Methylenetetrahydrofolate → 2-Dehydropantoate + 5,6,7,8-Tetrahydrofolate  (cytosol)
   Genes: panB

111. 2-dehydropantoate 2-reductase, EC 1.1.1.169
   2-Dehydropantoate + H+ + NADPH → NADP+ + (R)-Pantoate  (cytosol)
   Genes: ilvC or ACWM3M_RS06650

112. NAD diphosphatase, EC 3.6.1.9
   H2O + NAD+ → AMP + 2 H+ + NMN  (cytosol)
   Genes: nudC or ligA

113. Nicotinamide-nucleotide adenylyltransferase, EC 2.7.7.18
   ATP + H+ + NMN → NAD+ + Diphosphate  (cytosol)
   Genes: ACWM3M_RS27570 or ACWM3M_RS26965

114. NAD kinase, EC 2.7.1.23
   ATP + NAD+ → ADP + H+ + NADP+  (cytosol)
   Genes: ACWM3M_RS27490

115. NAD nucleosidase, EC 3.5.1.-
   H2O + NAD+ → ADPribose + H+ + Nicotinamide  (cytosol)

116. Nicotinamidase, EC 3.5.1.19
   H2O + Nicotinamide → Nicotinate + Ammonium  (cytosol)
   Genes: ACWM3M_RS19215 or ACWM3M_RS21480 or ACWM3M_RS02045

117. NAD synthase (nh3), EC 6.3.1.5
   ATP + Deamino-NAD+ + Ammonium → AMP + H+ + NAD+ + Diphosphate  (cytosol)
   Genes: nadE or ACWM3M_RS24985

118. Ribosylnicotinamide kinase, EC 2.7.1.22
   ATP + N Ribosylnicotinamide C11H15N2O5 → ADP + H+ + NMN  (cytosol)
   Genes: ACWM3M_RS30600 or ACWM3M_RS27570

119. (L-seryl)adenylate synthase
   ATP + H+ + L-Serine ⇌ Diphosphate + L-seryl-AMP  (cytosol)
   Genes: WP_078598135.1

Genes: ACWM3M_RS17060, WP_078598480.1, thrC, mltG, ACWM3M_RS17515, ACWM3M_RS28895, WP_033296912.1, ACWM3M_RS05205, thiC, ACWM3M_RS06965, ribD, ACWM3M_RS22235, panD, ACWM3M_RS19050, bioB, cobO, ACWM3M_RS20190, ACWM3M_RS03900, hemW, ACWM3M_RS29405, ACWM3M_RS17095, ACWM3M_RS10310, WP_078598133.1, ACWM3M_RS03375, WP_051709954.1, folC, ACWM3M_RS19670, mqnP, folB, folP, ACWM3M_RS03955, rpsA, WP_078597679.1, bagA, recQ, ACWM3M_RS27840, ACWM3M_RS12195, ACWM3M_RS31740, ACWM3M_RS27525, coaE, ilvC, ACWM3M_RS06650, WP_033304129.1, dxs, ACWM3M_RS23810, xylB, ACWM3M_RS22045, ACWM3M_RS15380, ACWM3M_RS31140, ACWM3M_RS27950, ACWM3M_RS08335, ACWM3M_RS09205, ACWM3M_RS17900, ACWM3M_RS23750, ACWM3M_RS26990, ACWM3M_RS30595, hemL, ACWM3M_RS23135, ACWM3M_RS20480, egtA, ACWM3M_RS19305, ACWM3M_RS12450, WP_033302836.1, ggt, folE, ACWM3M_RS29100, hemC, WP_033305478.1, ACWM3M_RS24080, thiD, folK, ACWM3M_RS21905, ACWM3M_RS22820, dhbC, ACWM3M_RS03380, idi, ACWM3M_RS28070, ispG, WP_033298650.1, ispD, ACWM3M_RS23345, panB, nudC, ligA, ACWM3M_RS27490, nadE, ACWM3M_RS24985, ACWM3M_RS27570, ACWM3M_RS26965, ACWM3M_RS19215, ACWM3M_RS21480, ACWM3M_RS02045, nadC, ACWM3M_RS14275, serC, panC, cmk, pdxH, ACWM3M_RS14510, WP_063746178.1, ACWM3M_RS19060, coaA, hemB, WP_033299748.1, coaBC, ACWM3M_RS25030, hemG, ACWM3M_RS02090, WP_033304024.1, ACWM3M_RS17115, nadA, ACWM3M_RS31450, ribH, ACWM3M_RS29395, ACWM3M_RS30600, WP_078598135.1, ACWM3M_RS32315, cobA, thiO, ACWM3M_RS25620, ACWM3M_RS09755, thiE, uppS, ACWM3M_RS19315, WP_033300089.1